Cell cycle > interphase > DNA replication > initiation > MCM8-9 auxiliary complex > MCM8 component
Cyanidioschyzon merolae, MapMan bin assignment (Mercator4 X4, Ensembl Plants 39)

Identifier: 13.2.2.2.2.1
Parent bin: Cell cycle > interphase > DNA replication > initiation > MCM8-9 auxiliary complex

Genes assigned to this bin (1):
- CYME_CMT087C (similar to DNA replication licensing factor MCM8)
